Carotenoid biosynthesis

Organism: Aegilops umbellulata
Source: Plant Reactome R-AUM-1119449; GO: carotenoid biosynthetic process (GO:0016117)

Inferred computationally, by protein orthology, from the curated rice pathway; names of forms and residue numbers follow that pathway's proteins.

Parent pathway: Secondary metabolism

Steps, following the curated links (steps without a link are placed after those that make their inputs):

Step 1: Carotene 7,8-desaturase
Inputs: O2 + hydrogen donor + neurosporene
Outputs: hydrogen acceptor + trans-lycopene + H2O
Compartment: plastid stroma
Catalyst: AeUmb.TA1851.r1.2UG0011170, 9,9'-di-cis-zeta-carotene desaturase activity (EC 1.3.5.6)
Where:
  trans-lycopene = lycopene
Followed by: step 2

Step 2: trans-lycopene->gamma-carotene
Inputs: trans-lycopene
Outputs: gamma-carotene
Compartment: plastid stroma
Catalyst: AeUmb.TA1851.r1.4UG0024640
Followed by: step 3

Step 3: gamma-carotene->beta-carotene
Inputs: gamma-carotene
Outputs: beta-carotene
Compartment: plastid stroma
Catalyst: AeUmb.TA1851.r1.4UG0024640

Step 4: zeaxanthin+NAD(P)H+H++O2->antheraxanthin+NAD(P)++H2O
Inputs: zeaxanthin + NAD(P)H + O2 + H+
Outputs: antheraxanthin + NAD(P)+ + H2O
Compartment: plastid stroma
Where:
  NAD(P)H = any of NADH, NADPH
  NAD(P)+ = any of NAD+, NADP+
Followed by: step 5

Step 5: antheraxanthin+NAD(P)H+H++O2->violaxanthin+NAD(P)++H2O
Inputs: antheraxanthin + NAD(P)H + O2 + H+
Outputs: violaxanthin + NAD(P)+ + H2O
Compartment: plastid stroma
Catalyst: AeUmb.TA1851.r1.2UG0017970, zeaxanthin epoxidase activity (EC 1.14.15.21)
Where:
  violaxanthin = all-trans-violaxanthin
Followed by: step 6

Step 6: violaxanthin+L-ascorbate->antheraxanthin+L-dehydro-ascorbate+H2O
Inputs: violaxanthin + L-ascorbate
Outputs: antheraxanthin + L-dehydro-ascorbate + H2O
Compartment: plastid stroma
Catalyst: Violaxanthin de-epoxidase [cytosol], violaxanthin de-epoxidase activity (EC 1.23.5.1)
Where:
  Violaxanthin de-epoxidase = any of AeUmb.TA1851.r1.3UG0014900, AeUmb.TA1851.r1.2UG0014530
Followed by: step 5

Step 7: Geranylgeranyl-diphosphate geranylgeranyltransferase
Inputs: 2 geranylgeranyl diphosphate
Outputs: prephytoene diphosphate + PPi
Compartment: plastid stroma
Catalyst: AeUmb.TA1851.r1.6UG0035860, 15-cis-phytoene synthase activity
Where:
  geranylgeranyl diphosphate = 2-trans,6-trans,10-trans-geranylgeranyl diphosphate
  prephytoene diphosphate = (1R,2R,3R)-prephytoene diphosphate
Followed by: step 8

Step 8: prephytoene diphosphate->phytoene+diphosphate
Inputs: prephytoene diphosphate
Outputs: phytoene + PPi
Compartment: plastid stroma
Catalyst: AeUmb.TA1851.r1.6UG0035860, 15-cis-phytoene synthase activity
Where:
  phytoene = all-trans-phytoene

Step 9: delta-carotene->alpha-carotene
Inputs: delta-carotene
Outputs: alpha-carotene
Compartment: plastid stroma
Catalyst: AeUmb.TA1851.r1.4UG0024640

Step 10: zeinoxanthin+NADPH+O2->lutein+NADP++H2O
Inputs: zeinoxanthin + O2 + NADPH
Outputs: lutein + H2O + NADP+
Compartment: plastid stroma
Catalyst: AeUmb.TA1851.r1.1UG0020340

Participating genes (7): AeUmb.TA1851.r1.1UG0020340, AeUmb.TA1851.r1.2UG0011170, AeUmb.TA1851.r1.2UG0014530, AeUmb.TA1851.r1.2UG0017970, AeUmb.TA1851.r1.3UG0014900, AeUmb.TA1851.r1.4UG0024640, AeUmb.TA1851.r1.6UG0035860